Pathway: Alanine, aspartate and glutamate metabolism - Comamonas serinivorans
KEGG pathway cser00250
Organism: Comamonas serinivorans (Prokaryotes > Bacteria > Betaproteobacteria > Comamonas)
The steps and any description are KEGG's general ones. This genome's genes are matched to them by orthology.
Class: Metabolism > Amino acid metabolism

[Reactions]
Succinate semialdehyde => Succinate. Succinate semialdehyde + NAD+ + H2O <=> Succinate + NADH + H+ (R00713, EC 1.2.1.16). Catalysed by succinate-semialdehyde dehydrogenase / glutarate-semialdehyde dehydrogenase: CCO03_16340.
Succinate semialdehyde => Succinate. Succinate semialdehyde + NADP+ + H2O <=> Succinate + NADPH + H+ (R00714, EC 1.2.1.16, 1.2.1.79). Catalysed by succinate-semialdehyde dehydrogenase / glutarate-semialdehyde dehydrogenase: CCO03_16340.
L-Glutamate <=> Ammonia + 2-Oxoglutarate. L-Glutamate + NAD+ + H2O <=> 2-Oxoglutarate + Ammonia + NADH + H+ (R00243, EC 1.4.1.3). Catalysed by glutamate dehydrogenase (NAD(P)+): CCO03_00610.
L-Glutamate <=> Ammonia + 2-Oxoglutarate. L-Glutamate + NADP+ + H2O <=> 2-Oxoglutarate + Ammonia + NADPH + H+ (R00248, EC 1.4.1.13, 1.4.1.3, 1.4.1.4). Catalysed by glutamate dehydrogenase (NAD(P)+): CCO03_00610; glutamate dehydrogenase (NADP+): CCO03_10250; glutamate synthase (NADPH) large chain: CCO03_03590; glutamate synthase (NADPH) small chain: gltD (CCO03_03595).
L-Glutamine + 2-Oxoglutarate => L-Glutamate. 2 L-Glutamate + NADP+ <=> L-Glutamine + 2-Oxoglutarate + NADPH + H+ (R00114, EC 1.4.1.13). Catalysed by glutamate synthase (NADPH) large chain: CCO03_03590; glutamate synthase (NADPH) small chain: gltD.
L-Glutamate => L-Glutamine. ATP + L-Glutamate + Ammonia <=> ADP + Orthophosphate + L-Glutamine (R00253, EC 6.3.1.2). Catalysed by glutamine synthetase: CCO03_04905.
L-Glutamine => Ammonia + L-Glutamate. L-Glutamine + H2O <=> L-Glutamate + Ammonia (R00256, EC 3.5.1.2, 3.5.1.38, 6.3.5.5). Catalysed by glutaminase: CCO03_04925; carbamoyl-phosphate synthase large subunit: carB (CCO03_14750); carbamoyl-phosphate synthase small subunit: CCO03_14765; glutamin-(asparagin-)ase: CCO03_11225.
L-Glutamine => Carbamoyl phosphate. 2 ATP + L-Glutamine + HCO3- + H2O <=> 2 ADP + Orthophosphate + L-Glutamate + Carbamoyl phosphate (R00575, EC 6.3.5.5). Catalysed by carbamoyl-phosphate synthase large subunit: carB; carbamoyl-phosphate synthase small subunit: CCO03_14765.
L-Glutamine => D-Glucosamine 6-phosphate. L-Glutamine + D-Fructose 6-phosphate <=> L-Glutamate + D-Glucosamine 6-phosphate (R00768, EC 2.6.1.16). Catalysed by glutamine---fructose-6-phosphate transaminase (isomerizing): CCO03_05270.
L-Glutamine => 5-Phosphoribosylamine. 5-Phosphoribosylamine + Diphosphate + L-Glutamate <=> L-Glutamine + 5-Phospho-alpha-D-ribose 1-diphosphate + H2O (R01072, EC 2.4.2.14). Catalysed by amidophosphoribosyltransferase: CCO03_15115.
(S)-1-Pyrroline-5-carboxylate <=> L-Glutamate. (S)-1-Pyrroline-5-carboxylate + NAD+ + 2 H2O <=> L-Glutamate + NADH + H+ (R00707, EC 1.2.1.88). Catalysed by RHH-type transcriptional regulator, proline utilization regulon repressor / proline dehydrogenase / delta 1-pyrroline-5-carboxylate dehydrogenase: putA (CCO03_16435).
(S)-1-Pyrroline-5-carboxylate <=> L-Glutamate. (S)-1-Pyrroline-5-carboxylate + NADP+ + 2 H2O <=> L-Glutamate + NADPH + H+ (R00708, EC 1.2.1.88). Catalysed by RHH-type transcriptional regulator, proline utilization regulon repressor / proline dehydrogenase / delta 1-pyrroline-5-carboxylate dehydrogenase: putA.
L-Alanine <=> Pyruvate. L-Alanine + 2-Oxoglutarate <=> Pyruvate + L-Glutamate (R00258, EC 2.6.1.2). Catalysed by alanine-synthesizing transaminase: CCO03_09140.
L-Aspartate => Oxaloacetate. L-Aspartate + H2O + Oxygen <=> Oxaloacetate + Ammonia + Hydrogen peroxide (R00357, EC 1.4.3.16). Catalysed by L-aspartate oxidase: CCO03_09970.
L-Asparagine => L-Aspartate. L-Asparagine + H2O <=> L-Aspartate + Ammonia (R00485, EC 3.5.1.1, 3.5.1.38). Catalysed by L-asparaginase: CCO03_08280; glutamin-(asparagin-)ase: CCO03_11225.
L-Aspartate => N6-(1,2-Dicarboxyethyl)-AMP. GTP + IMP + L-Aspartate <=> GDP + Orthophosphate + N6-(1,2-Dicarboxyethyl)-AMP (R01135, EC 6.3.4.4). Catalysed by adenylosuccinate synthase: CCO03_09315.
N6-(1,2-Dicarboxyethyl)-AMP => Fumarate. N6-(1,2-Dicarboxyethyl)-AMP <=> Fumarate + AMP (R01083, EC 4.3.2.2). Catalysed by adenylosuccinate lyase: CCO03_01705.
L-Aspartate => N-Carbamoyl-L-aspartate. Carbamoyl phosphate + L-Aspartate <=> Orthophosphate + N-Carbamoyl-L-aspartate (R01397, EC 2.1.3.2). Catalysed by aspartate carbamoyltransferase catalytic subunit: CCO03_07440.
L-Aspartate => N-(L-Arginino)succinate. ATP + L-Citrulline + L-Aspartate <=> AMP + Diphosphate + N-(L-Arginino)succinate (R01954, EC 6.3.4.5). Catalysed by argininosuccinate synthase: CCO03_00125.
N-(L-Arginino)succinate => Fumarate. N-(L-Arginino)succinate <=> Fumarate + L-Arginine (R01086, EC 4.3.2.1). Catalysed by argininosuccinate lyase: CCO03_11715.

[Compounds on the reference map, across all species]
Ammonia; Pyruvate; L-Glutamate; 2-Oxoglutarate; Oxaloacetate; L-Alanine; Succinate; L-Aspartate; L-Glutamine; Fumarate; L-Asparagine; Citrate; Carbamoyl phosphate; Succinate semialdehyde; 4-Aminobutanoate; D-Glucosamine 6-phosphate; D-Aspartate; N-Carbamoyl-L-aspartate; 2-Oxoglutaramate; N-Acetyl-L-aspartate; 2-Oxosuccinamate; 5-Phosphoribosylamine; N-(L-Arginino)succinate; N6-(1,2-Dicarboxyethyl)-AMP; (S)-1-Pyrroline-5-carboxylate; N-Acetylaspartylglutamate; beta-Citryl-L-glutamate; N-Acetylaspartylglutamylglutamate

[Related pathways]
Glycolysis / Gluconeogenesis; Citrate cycle (TCA cycle); Arginine biosynthesis; Purine metabolism; Pyrimidine metabolism; Glycine, serine and threonine metabolism; Monobactam biosynthesis; Lysine biosynthesis; Arginine and proline metabolism; Histidine metabolism; beta-Alanine metabolism; Cyanoamino acid metabolism; D-Amino acid metabolism; Glutathione metabolism; Amino sugar and nucleotide sugar metabolism; Pyruvate metabolism; Glyoxylate and dicarboxylate metabolism; Butanoate metabolism; C5-Branched dibasic acid metabolism; Nicotinate and nicotinamide metabolism; Pantothenate and CoA biosynthesis; Porphyrin metabolism; Nitrogen metabolism
